Malonyl-CoA biosynthesis in Herpetosiphon aurantiacus DSM 785

Class: Lipid metabolism. Proteins placed by automatic annotation (unreviewed entries).

Sub-pathway: malonyl-CoA from acetyl-CoA
Step 1 of 1: biotin carboxylase (EC 6.3.4.14). Genes: Haur_0749 (A9AXI3)
  N(6)-biotinyl-L-lysyl-[protein] + hydrogencarbonate + ATP = N(6)-carboxybiotinyl-L-lysyl-[protein] + ADP + phosphate + H(+) [RHEA:13501]
Step 1 of 1: acetyl-CoA carboxytransferase (EC 2.1.3.15). Genes: accA (Haur_3538, A9B537)
  N(6)-carboxybiotinyl-L-lysyl-[protein] + acetyl-CoA = N(6)-biotinyl-L-lysyl-[protein] + malonyl-CoA [RHEA:54728]

Not placed at a step:
Other members. Genes: Haur_4207 (A9AXB9)
